NAD salvage pathway III (to nicotinamide riboside) in Candidatus Heritagella intestinalis
Subsystem of SRR22360834_bin.10 (ParkinsonLab/Chicken_microbiome), a genome-scale metabolic model of Candidatus Heritagella intestinalis. It holds 17 reactions and 2 genes.

- H2O + NAD => 2 H+ + AMP + Nicotinamide ribonucleotide in the cytosol. NAD+ phosphohydrolase (EC 3.6.1.23, 3.6.1.9, 3.6.1.19), encoded by k141_63252_1862_2617. KEGG R00103; MetaNetX MNXR101861.
- H2O + Nicotinamide ribonucleotide => Phosphate + N-Ribosylnicotinamide in the cytosol. Nicotinamide ribonucleotide phosphohydrolase (EC 3.1.3.5), encoded by k141_38545_1229_486. KEGG R02323; MetaNetX MNXR101970.
- H2O + AMP => Phosphate + Adenosine in the cytosol. Adenosine 5'-monophosphate phosphohydrolase (EC 3.1.3.5), encoded by k141_38545_1229_486. KEGG R00183; MetaNetX MNXR102037.
- H2O + CMP => Phosphate + Cytidine in the cytosol. Cytidine-5'-monophosphate phosphohydrolase (EC 3.1.3.5), encoded by k141_38545_1229_486. KEGG R00511; MetaNetX MNXR102034.
- H2O + UMP => Phosphate + Uridine in the cytosol. Uridine 5'-monophosphate phosphohydrolase (EC 3.1.3.5), encoded by k141_38545_1229_486. KEGG R00963; MetaNetX MNXR102032.
- H2O + IMP => Phosphate + Inosine in the cytosol. Inosine 5'-monophosphate phosphohydrolase (EC 3.1.3.5), encoded by k141_38545_1229_486. KEGG R01126; MetaNetX MNXR102030.
- H2O + GMP => Phosphate + Guanosine in the cytosol. Guanosine 5'-monophosphate phosphohydrolase (EC 3.1.3.5), encoded by k141_38545_1229_486. KEGG R01227; MetaNetX MNXR100381.
- H2O + dTMP => Phosphate + Thymidine in the cytosol. Thymidylate 5'-phosphohydrolase (EC 3.1.3.5), encoded by k141_38545_1229_486. KEGG R01569; MetaNetX MNXR102035.
- H2O + dCMP => Phosphate + Deoxycytidine in the cytosol. 2'-Deoxycytidine 5'-monophosphate phosphohydrolase (EC 3.1.3.5), encoded by k141_38545_1229_486. KEGG R01664; MetaNetX MNXR102033.
- H2O + dGMP => Phosphate + Deoxyguanosine in the cytosol. 2'-Deoxyguanosine 5'-monophosphate phosphohydrolase (EC 3.1.3.5), encoded by k141_38545_1229_486. KEGG R01968; MetaNetX MNXR102038.
- H2O + dAMP => Phosphate + Deoxyadenosine in the cytosol. 2'-Deoxyadenosine 5'-monophosphate phosphohydrolase (EC 3.1.3.5), encoded by k141_38545_1229_486. KEGG R02088; MetaNetX MNXR102036.
- H2O + dUMP => Phosphate + Deoxyuridine in the cytosol. 2'-Deoxyuridine 5'-monophosphate phosphohydrolase (EC 3.1.3.5), encoded by k141_38545_1229_486. KEGG R02102; MetaNetX MNXR102028.
- H2O + XMP => Phosphate + Xanthosine in the cytosol. Xanthosine 5'-phosphate phosphohydrolase (EC 3.1.3.5), encoded by k141_38545_1229_486. KEGG R02719; MetaNetX MNXR102029.
- H2O + Deamido-NAD => 2 H+ + AMP + Nicotinate ribonucleotide in the cytosol. Deamino-NAD+ nucleotidohydrolase (EC 3.6.1.23, 3.6.1.9, 3.6.1.19), encoded by k141_63252_1862_2617. KEGG R03004; MetaNetX MNXR97624.
- H2O + Nicotinate ribonucleotide => Phosphate + Nicotinate D-ribonucleoside in the cytosol. Nicotinate D-ribonucleotide phosphohydrolase (EC 3.1.3.5), encoded by k141_38545_1229_486. KEGG R03346; MetaNetX MNXR102027.
- H2O + 5'-Ribonucleotide => Phosphate + H+ + Ribonucleoside in the cytosol. 5'-ribonucleotide phosphohydrolase (EC 3.1.3.5), encoded by k141_38545_1229_486. KEGG R07297; MetaNetX MNXR110972.
- H2O + dIMP => Phosphate + Deoxyinosine in the cytosol. 5'-nucleotidase (dIMP) (EC 3.1.3.5), encoded by k141_38545_1229_486.

Genes: k141_63252_1862_2617, k141_38545_1229_486